One subsystem of AGORA2 Actinomyces johnsonii F0542, a genome-scale metabolic model of Actinomyces johnsonii F0542, version 2.01: 10 reactions and 12 genes.

reaction | equation | compartment | EC | gene rule | PMID
Carbamoyl-Phosphate Synthase (Glutamine-Hydrolysing) | 2 ATP + L-glutamine + H2O + Bicarbonate => 2 ADP + Carbamoyl phosphate + L-glutamate + 2 H+ + phosphate | cytosol | 6.3.5.5 | HMPREF1979_RS07975 and HMPREF1979_RS07980 | -
aspartate carbamoyltransferase | L-aspartate + Carbamoyl phosphate => N-Carbamoyl-L-aspartate + H+ + phosphate | cytosol | 2.1.3.2 | HMPREF1979_RS06485 | -
Dihydroorotase | (S)-dihydroorotate + H2O <=> N-Carbamoyl-L-aspartate + H+ | cytosol | 3.5.2.3 | HMPREF1979_RS06480 | -
CTP Synthase (Glutamine) | ATP + L-glutamine + H2O + UTP => ADP + CTP + L-glutamate + 2 H+ + phosphate | cytosol | 6.3.4.2 | HMPREF1979_RS03880 | -
dihydoorotic acid dehydrogenase (quinone8) | (S)-dihydroorotate + Ubiquinone-8 => Orotate + Ubiquinol-8 | cytosol | 1.3.5.2 | HMPREF1979_RS14365 | -
Orotidine-5-phosphate pyrophosphate phosphoribosyltransferase | Orotate + 5-Phospho-alpha-D-ribose 1-diphosphate => Orotidine 5-phosphate + Diphosphate | cytosol | 2.4.2.10 | HMPREF1979_RS08365 | -
Orotidine-5-Phosphate Decarboxylase | H+ + Orotidine 5-phosphate => CO2 + UMP | cytosol | 4.1.1.23 | HMPREF1979_RS07970 | -
dihydroorotic acid (menaquinone-8) | (S)-dihydroorotate + Menaquinone 8 => Menaquinol 8 + Orotate | cytosol | 1.3.5.2 | HMPREF1979_RS14365 | -
Uridine Kinase (ATP:Uridine) | ATP + Uridine => ADP + H+ + UMP | cytosol | 2.7.1.213, 2.7.1.48 | - | -
yUMP synthetase | alpha-D-Ribose 5-phosphate + uracil <=> H2O + Pseudouridine 5-phosphate | cytosol | 4.2.1.70 | (HMPREF1979_RS07065 and HMPREF1979_RS11240) or unknown genes and HMPREF1979_RS05015 and HMPREF1979_RS06255 and unknown gene) | -

Genes: HMPREF1979_RS06485, HMPREF1979_RS07975, HMPREF1979_RS07980, HMPREF1979_RS03880, HMPREF1979_RS14365, HMPREF1979_RS06480, HMPREF1979_RS07970, HMPREF1979_RS08365, HMPREF1979_RS07065, HMPREF1979_RS11240, HMPREF1979_RS05015, HMPREF1979_RS06255

Subsystem: Pyrimidine synthesis